A KEGG organism pathway
Organism: Rhinolophus hipposideros (lesser horseshoe bat) (Eukaryotes > Animals > Mammals > Chiroptera)
Genes are placed on KEGG's reference pathway by orthology. The organism may not use every step.
Only part of this genome's gene assignments is listed here.

## Interactions and regulation (reference wiring, genes placed by orthology)
MOCS2 binds MOCS3.

## Genes
MOCS2 (308499633): molybdopterin synthase catalytic subunit [K03635; EC 2.8.1.12]
MOCS3 (308491211): adenylyltransferase and sulfurtransferase [K11996; EC 2.7.7.80, 2.8.1.11]
LOC308489692 (308489692): cytoplasmic tRNA 2-thiolation protein 1 [K14168; EC 2.7.7.-]
LOC308490423 (308490423): cytoplasmic tRNA 2-thiolation protein 1 [K14168; EC 2.7.7.-]

Name of this pathway: Sulfur relay system - Rhinolophus hipposideros (lesser horseshoe bat)
KEGG pathway rhii04122
Class: Genetic Information Processing > Folding, sorting and degradation
